Organism: Halopseudomonas litoralis. Proteins placed by automatic annotation (unreviewed entries).

Sub-pathway: glutathione from L-cysteine and L-glutamate
Step 1 of 2: glutamate--cysteine ligase (EC 6.3.2.2). Genes: gshA (SAMN05216198_3663, A0A1H1XN54)
  L-cysteine + L-glutamate + ATP = gamma-L-glutamyl-L-cysteine + ADP + phosphate + H(+) [RHEA:13285]
Step 2 of 2: glutathione synthase (EC 6.3.2.3). Genes: gshB (SAMN05216198_3650, A0A1H1XKB9)
  gamma-L-glutamyl-L-cysteine + glycine + ATP = glutathione + ADP + phosphate + H(+) [RHEA:13557]

Pathway: glutathione biosynthesis (sulfur metabolism) in Halopseudomonas litoralis.
